Clusters of the STRING functional association network
Organism: Phocaeicola plebeius

Fatty acid metabolism: fabH, fabF, fabG, OKZ10273.1, OKZ09910.1
Acyl carrier activity, and 4Fe-4S binding domain: OKZ05514.1, OKZ05516.1, OKZ05517.1, OKZ05518.1, OKZ05519.1
Mixed, incl. Electron transport, and mRNA binding: OKZ12138.1, OKZ12140.1, OKZ12141.1, OKZ12143.1, OKZ12145.1, rnfB, rnfC, rnfD, rnfG, rnfE, rnfA, OKZ07960.1
Electron transport: rnfB, rnfC, rnfD, rnfG, rnfE
Mixed, incl. Phenylalanine metabolism, and ACT domain pair: OKZ12439.1, OKZ12396.1, OKZ12440.1, OKZ12397.1, OKZ12398.1, OKZ12399.1, OKZ12400.1, OKZ12401.1, OKZ11968.1, BHV76_08035, OKZ09818.1
Mixed, incl. Pyruvate, and ACT domain pair: OKZ12439.1, OKZ12396.1, OKZ12440.1, OKZ12397.1, OKZ12398.1, OKZ12399.1
LUD domain, and Hemerythrin-like: OKZ12443.1, OKZ12409.1, OKZ12410.1, OKZ12411.1, OKZ12412.1
Structural constituent of ribosome: rpsT, rpsU, rplY, rpsO, rplS, rpsF, rpsR, rplI, rpmG, rpmB, rplQ, rpsK, rpsN, rpsC, rpsG, rpmE2, rpsB, rpsI
Phosphorelay signal transduction system, and Bacterial regulatory protein, Fis family: OKZ13024.1, OKZ13025.1, OKZ13040.1, OKZ12914.1, OKZ12956.1, OKZ12923.1, OKZ12924.1, OKZ12960.1, OKZ12951.1, rpoN, OKZ12631.1, OKZ12608.1, OKZ12483.1, OKZ12489.1, OKZ12501.1, OKZ12506.1, OKZ12507.1, OKZ12368.1, OKZ12406.1, OKZ12160.1, OKZ12166.1, OKZ11972.1, OKZ11973.1, OKZ11817.1, OKZ11808.1, OKZ11612.1, OKZ11485.1, OKZ11472.1, OKZ11245.1, OKZ11099.1, OKZ11100.1, OKZ11147.1, OKZ10485.1, OKZ10159.1, OKZ10160.1, OKZ10211.1, alaS, OKZ10261.1, OKZ10299.1, OKZ10300.1, OKZ09802.1, hcp, OKZ09958.1, OKZ09909.1, BHV76_08845, OKZ08819.1, BHV76_09845, OKZ08399.1, OKZ08401.1, OKZ08402.1, OKZ08403.1, OKZ07013.1, OKZ07024.1, OKZ07025.1, OKZ07075.1, OKZ06932.1, OKZ06029.1, OKZ06030.1, OKZ05913.1, OKZ05787.1
Phosphorelay signal transduction system, and Bacterial regulatory protein, Fis family: OKZ13024.1, OKZ13025.1, OKZ13040.1, OKZ12914.1, OKZ12923.1, OKZ12924.1, OKZ12951.1, rpoN, OKZ12631.1, OKZ12608.1, OKZ12483.1, OKZ12501.1, OKZ12506.1, OKZ12507.1, OKZ12368.1, OKZ12406.1, OKZ12160.1, OKZ12166.1, OKZ11972.1, OKZ11973.1, OKZ11817.1, OKZ11612.1, OKZ11472.1, OKZ11245.1, OKZ11099.1, OKZ11100.1, OKZ11147.1, OKZ10485.1, OKZ10159.1, OKZ10160.1, OKZ10211.1, OKZ10261.1, OKZ10299.1, OKZ10300.1, BHV76_08845, OKZ08819.1, BHV76_09845, OKZ08399.1, OKZ08401.1, OKZ08402.1, OKZ08403.1, OKZ07024.1, OKZ07025.1, OKZ07075.1, OKZ06932.1, OKZ06029.1, OKZ06030.1, OKZ05787.1
Phosphorelay signal transduction system: OKZ13024.1, OKZ13025.1, OKZ13040.1, OKZ12914.1, OKZ12951.1, rpoN, OKZ12631.1, OKZ12608.1, OKZ12483.1, OKZ12501.1, OKZ12506.1, OKZ12507.1, OKZ12368.1, OKZ12160.1, OKZ12166.1, OKZ11972.1, OKZ11973.1, OKZ11817.1, OKZ11612.1, OKZ11472.1, OKZ11245.1, OKZ11099.1, OKZ11100.1, OKZ11147.1, OKZ10485.1, OKZ10159.1, OKZ10160.1, OKZ10211.1, OKZ10261.1, OKZ10299.1, OKZ10300.1, BHV76_08845, OKZ08819.1, BHV76_09845, OKZ08399.1, OKZ07024.1, OKZ07025.1, OKZ07075.1, OKZ06932.1, OKZ06029.1, OKZ06030.1, OKZ05787.1
Structural constituent of ribosome: rpsO, rpsF, rpsR, rplI, rplQ, rpsK, rpsN, rpsC, rpsG, rpsB, rpsI
Protein histidine kinase activity, and Transcriptional regulatory protein WalR-like: OKZ13024.1, OKZ13025.1, OKZ13040.1, OKZ12914.1, OKZ12951.1, OKZ12631.1, OKZ12608.1, OKZ12483.1, OKZ12506.1, OKZ12507.1, OKZ12368.1, OKZ12160.1, OKZ11817.1, OKZ11612.1, OKZ11472.1, OKZ11099.1, OKZ11100.1, OKZ11147.1, OKZ10485.1, OKZ10211.1, OKZ10261.1, OKZ10299.1, OKZ10300.1, BHV76_08845, OKZ08819.1, BHV76_09845, OKZ07024.1, OKZ07025.1, OKZ07075.1, OKZ06932.1, OKZ06029.1, OKZ06030.1, OKZ05787.1
Protein histidine kinase activity, and DNA binding HTH domain, Fis-type: OKZ13024.1, OKZ13025.1, OKZ13040.1, OKZ12914.1, OKZ12951.1, OKZ12631.1, OKZ12608.1, OKZ12483.1, OKZ12506.1, OKZ12507.1, OKZ12368.1, OKZ12160.1, OKZ11817.1, OKZ11612.1, OKZ11472.1, OKZ11099.1, OKZ11100.1, OKZ11147.1, OKZ10485.1, OKZ10261.1, BHV76_08845, OKZ08819.1, BHV76_09845, OKZ07075.1, OKZ06932.1, OKZ05787.1
His Kinase A (phosphoacceptor) domain, and Carbohydrate-binding family 9: OKZ13040.1, OKZ12914.1, OKZ12951.1, OKZ12631.1, OKZ12608.1, OKZ12483.1, OKZ12507.1, OKZ12368.1, OKZ12160.1, OKZ11817.1, OKZ11612.1, OKZ11472.1, OKZ11147.1, OKZ10485.1, OKZ10261.1, BHV76_08845, OKZ08819.1, BHV76_09845, OKZ07075.1, OKZ06932.1, OKZ05787.1
Y_Y_Y domain, and Signal transduction histidine kinase-related protein, C-terminal: OKZ13040.1, OKZ12914.1, OKZ12608.1, OKZ12483.1, OKZ12507.1, OKZ12368.1, OKZ12160.1, OKZ11817.1, OKZ11612.1, OKZ11472.1, OKZ11147.1, OKZ10485.1, OKZ10261.1, BHV76_08845, OKZ06932.1, OKZ05787.1
Two component regulator propeller, and Signal transduction histidine kinase-related protein, C-terminal: OKZ13040.1, OKZ12914.1, OKZ12608.1, OKZ12483.1, OKZ12507.1, OKZ12368.1, OKZ12160.1, OKZ11817.1, OKZ10485.1, OKZ06932.1, OKZ05787.1
Quinoprotein alcohol dehydrogenase-like superfamily, and Signal transduction histidine kinase-related protein, C-terminal: OKZ12914.1, OKZ12608.1, OKZ12483.1, OKZ11817.1, OKZ06932.1
Structural constituent of ribosome: rpsO, rpsK, rpsN, rpsG, rpsI
Two-component regulatory system, and His Kinase A (phosphoacceptor) domain: OKZ10211.1, OKZ10299.1, OKZ10300.1, OKZ07024.1, OKZ07025.1, OKZ06029.1, OKZ06030.1
Transcription regulator LuxR, C-terminal, and Histidine kinase: OKZ12501.1, OKZ12166.1, OKZ11972.1, OKZ11973.1, OKZ10159.1, OKZ10160.1
Mixed, incl. Tetratricopeptide repeats, and Cyclic nucleotide-binding domain: OKZ12956.1, OKZ12960.1, OKZ12489.1, OKZ11808.1, OKZ11485.1, alaS, OKZ09802.1, hcp, OKZ09958.1, OKZ09909.1, OKZ07013.1, OKZ05913.1
Tetratricopeptide repeats, and DHHA1 domain: OKZ12956.1, OKZ11808.1, OKZ11485.1, alaS, OKZ09958.1
Mixed, incl. PP-loop family, and Nucleoside recognition: feoB, tilS, OKZ12913.1, OKZ12915.1, OKZ12916.1
Mixed, incl. Domain of unknown function (DUF4172), and Acyltransferase family: OKZ12172.1, OKZ12130.1, OKZ12131.1, OKZ12132.1, OKZ11984.1, OKZ11985.1, OKZ12004.1
Mixed, incl. PASTA domain, and NigD-like N-terminal OB domain: OKZ12768.1, OKZ12769.1, OKZ12785.1, OKZ10973.1, OKZ11026.1, OKZ10974.1
Mixed, incl. TGS-like, and Chloramphenicol acetyltransferase: OKZ10719.1, ychF, OKZ10721.1, OKZ10722.1, OKZ10723.1
Mixed, incl. AAA domain, and Amino sugar biosynthetic process: OKZ12125.1, OKZ12126.1, OKZ12127.1, OKZ12128.1, OKZ12129.1
Mixed, incl. Ferric-uptake regulator, and RNA methylation: OKZ11946.1, OKZ11947.1, OKZ11948.1, OKZ11980.1, OKZ11982.1, OKZ11364.1, OKZ11365.1, OKZ11367.1, OKZ11384.1, OKZ11385.1, OKZ11386.1, OKZ11368.1, OKZ11369.1, OKZ11240.1, OKZ11241.1, OKZ05784.1
Mixed, incl. Lipid phosphatase activity, and Putative RNA methylase family UPF0020: OKZ11364.1, OKZ11365.1, OKZ11367.1, OKZ11384.1, OKZ11385.1, OKZ11386.1
Ferric-uptake regulator, and Rubrerythrin: OKZ11946.1, OKZ11947.1, OKZ11948.1, OKZ11240.1, OKZ11241.1
Mixed, incl. Biotin metabolism, and AhpC/TSA family: OKZ12917.1, kbl, OKZ10172.1, OKZ09884.1, OKZ09674.1, OKZ09675.1, OKZ09676.1, OKZ09677.1, OKZ06975.1, OKZ06444.1, bioD, bioC, OKZ06431.1, OKZ06432.1, bioA, bioB, OKZ06435.1, OKZ06436.1, OKZ06053.1, OKZ06054.1, OKZ06055.1
Biotin metabolism, and C-acyltransferase activity: kbl, OKZ10172.1, OKZ09884.1, OKZ06444.1, bioD, bioC, OKZ06431.1, OKZ06432.1, bioA, bioB, OKZ06435.1
Mixed, incl. L28p-like, and Translation protein SH3-like domain superfamily: rpsT, rpsU, rplS, rpmG, rpmB, rpmE2
Biotin biosynthesis, and Aminotransferase, class-II, pyridoxal-phosphate binding site: bioD, bioC, OKZ06431.1, OKZ06432.1, bioA, bioB
AhpC/TSA family, and Response to oxygen-containing compound: OKZ12917.1, OKZ09674.1, OKZ09675.1, OKZ09676.1, OKZ09677.1, OKZ06975.1, OKZ06436.1
Mixed, incl. Membrane organization, and Serine-type endopeptidase activity: OKZ13043.1, OKZ13044.1, OKZ12841.1, OKZ12611.1, OKZ12599.1, OKZ12600.1, OKZ12550.1, OKZ12551.1, OKZ12425.1, OKZ11370.1, OKZ11242.1, OKZ11266.1, OKZ11244.1, OKZ11246.1, OKZ11136.1, bamA, OKZ11149.1, OKZ11139.1, OKZ10771.1, OKZ10689.1, OKZ10690.1, OKZ10691.1, OKZ10692.1, lepB, OKZ10695.1, OKZ10697.1, OKZ09850.1, OKZ09937.1, OKZ08425.1, OKZ08366.1, OKZ06048.1, OKZ05780.1
Mixed, incl. Membrane organization, and PPIC-type PPIASE domain: OKZ13043.1, OKZ13044.1, OKZ12841.1, OKZ12611.1, OKZ12599.1, OKZ12600.1, OKZ12550.1, OKZ12551.1, OKZ12425.1, OKZ11370.1, OKZ11136.1, bamA, OKZ11149.1, OKZ11139.1, OKZ10771.1, OKZ09850.1, OKZ09937.1, OKZ08425.1, OKZ08366.1, OKZ06048.1, OKZ05780.1
Membrane organization, and PPIC-type PPIASE domain: OKZ12841.1, OKZ12550.1, OKZ12551.1, OKZ12425.1, OKZ11370.1, OKZ11136.1, bamA, OKZ11149.1, OKZ11139.1, OKZ10771.1, OKZ09937.1, OKZ08366.1, OKZ06048.1, OKZ05780.1
Membrane assembly: OKZ11136.1, bamA, OKZ11149.1, OKZ09937.1, OKZ06048.1
